DNA damage response > DNA repair polymerase activities > DNA polymerase eta (POLH)
Davidia involucrata, MapMan bin assignment (PLAZA 5.0)

Identifier: 14.2.1
Parent bin: DNA damage response > DNA repair polymerase activities

Genes assigned to this bin (1):
- Dinv07004
